Clusters of the STRING functional association network
Organism: Aegilops tauschii

Multi antimicrobial extrusion protein, and DNL zinc finger: A0A452XJ29 (Protein DETOXIFICATION); A0A452XM86 (Protein DETOXIFICATION); A0A452XRF0 (Uncharacterized protein); A0A452XTI2 (DNL-type domain-containing protein); A0A452YNS1 (Protein DETOXIFICATION); A0A452ZDH3 (Protein DETOXIFICATION); A0A452ZNC9 (Protein DETOXIFICATION); A0A452ZU13 (Protein DETOXIFICATION); A0A453AE11 (Uncharacterized protein); A0A453AW61 (Protein DETOXIFICATION); A0A453B4W3 (Uncharacterized protein); A0A453BE41 (Protein DETOXIFICATION); A0A453DQ90 (Uncharacterized protein); A0A453DW79 (Protein DETOXIFICATION); A0A453F0I2 (DNL-type domain-containing protein); A0A453F340 (Protein DETOXIFICATION); A0A453FCX3 (Protein DETOXIFICATION); A0A453GQV8 (Protein DETOXIFICATION); A0A453GQY2 (Protein DETOXIFICATION); A0A453GR06 (Protein DETOXIFICATION); A0A453GR54 (Protein DETOXIFICATION); A0A453HQR3 (Protein DETOXIFICATION); A0A453HRP7 (Protein DETOXIFICATION); A0A453IKQ9 (Protein DETOXIFICATION); A0A453IMF8 (Protein DETOXIFICATION); A0A453JCH0 (Protein DETOXIFICATION); A0A453K5R6 (Uncharacterized protein); A0A453KCD4 (Protein DETOXIFICATION); A0A453KD35 (AB hydrolase-1 domain-containing protein); A0A453KE51 (Protein DETOXIFICATION); A0A453KFK8 (Uncharacterized protein); A0A453LDA4 (Protein DETOXIFICATION); A0A453LFY4 (Protein DETOXIFICATION); A0A453LJT2 (Protein DETOXIFICATION); A0A453LNK5 (Uncharacterized protein); A0A453MEU1 (Protein DETOXIFICATION); A0A453MTU3 (Uncharacterized protein); A0A453N0R2 (Uncharacterized protein); A0A453P9M1 (Protein DETOXIFICATION); A0A453PGW3 (Uncharacterized protein); A0A453QK53 (Uncharacterized protein); A0A453RIQ1 (Protein DETOXIFICATION); A0A453RPY8 (Protein DETOXIFICATION); A0A453RR23 (Protein DETOXIFICATION); A0A453RSM0 (DUF676 domain-containing protein); A0A453SC86 (Uncharacterized protein); A0A453SZQ9 (Uncharacterized protein); A0A453TA00 (DNL-type domain-containing protein)
Multi antimicrobial extrusion protein, and ATP-binding cassette transporter, PDR-like subfamily G, domain 1: A0A452XJ29 (Protein DETOXIFICATION); A0A452XM86 (Protein DETOXIFICATION); A0A452XRF0 (Uncharacterized protein); A0A452YNS1 (Protein DETOXIFICATION); A0A452ZDH3 (Protein DETOXIFICATION); A0A452ZNC9 (Protein DETOXIFICATION); A0A452ZU13 (Protein DETOXIFICATION); A0A453AE11 (Uncharacterized protein); A0A453AW61 (Protein DETOXIFICATION); A0A453B4W3 (Uncharacterized protein); A0A453BE41 (Protein DETOXIFICATION); A0A453DQ90 (Uncharacterized protein); A0A453F340 (Protein DETOXIFICATION); A0A453FCX3 (Protein DETOXIFICATION); A0A453GQV8 (Protein DETOXIFICATION); A0A453GQY2 (Protein DETOXIFICATION); A0A453GR06 (Protein DETOXIFICATION); A0A453GR54 (Protein DETOXIFICATION); A0A453HQR3 (Protein DETOXIFICATION); A0A453HRP7 (Protein DETOXIFICATION); A0A453IKQ9 (Protein DETOXIFICATION); A0A453IMF8 (Protein DETOXIFICATION); A0A453JCH0 (Protein DETOXIFICATION); A0A453K5R6 (Uncharacterized protein); A0A453KCD4 (Protein DETOXIFICATION); A0A453KE51 (Protein DETOXIFICATION); A0A453KFK8 (Uncharacterized protein); A0A453LDA4 (Protein DETOXIFICATION); A0A453LFY4 (Protein DETOXIFICATION); A0A453LJT2 (Protein DETOXIFICATION); A0A453MEU1 (Protein DETOXIFICATION); A0A453MTU3 (Uncharacterized protein); A0A453N0R2 (Uncharacterized protein); A0A453P9M1 (Protein DETOXIFICATION); A0A453PGW3 (Uncharacterized protein); A0A453QK53 (Uncharacterized protein); A0A453RIQ1 (Protein DETOXIFICATION); A0A453RPY8 (Protein DETOXIFICATION); A0A453RR23 (Protein DETOXIFICATION); A0A453RSM0 (DUF676 domain-containing protein); A0A453SC86 (Uncharacterized protein); A0A453SZQ9 (Uncharacterized protein); A0A453TA00 (DNL-type domain-containing protein)
Multi antimicrobial extrusion protein, and ATP-binding cassette transporter, PDR-like subfamily G, domain 1: A0A452XJ29 (Protein DETOXIFICATION); A0A452XM86 (Protein DETOXIFICATION); A0A452XRF0 (Uncharacterized protein); A0A452YNS1 (Protein DETOXIFICATION); A0A452ZDH3 (Protein DETOXIFICATION); A0A452ZNC9 (Protein DETOXIFICATION); A0A453AE11 (Uncharacterized protein); A0A453B4W3 (Uncharacterized protein); A0A453BE41 (Protein DETOXIFICATION); A0A453GQV8 (Protein DETOXIFICATION); A0A453GQY2 (Protein DETOXIFICATION); A0A453GR06 (Protein DETOXIFICATION); A0A453GR54 (Protein DETOXIFICATION); A0A453HRP7 (Protein DETOXIFICATION); A0A453IKQ9 (Protein DETOXIFICATION); A0A453IMF8 (Protein DETOXIFICATION); A0A453JCH0 (Protein DETOXIFICATION); A0A453K5R6 (Uncharacterized protein); A0A453KCD4 (Protein DETOXIFICATION); A0A453KE51 (Protein DETOXIFICATION); A0A453KFK8 (Uncharacterized protein); A0A453LDA4 (Protein DETOXIFICATION); A0A453LFY4 (Protein DETOXIFICATION); A0A453LJT2 (Protein DETOXIFICATION); A0A453MEU1 (Protein DETOXIFICATION); A0A453MTU3 (Uncharacterized protein); A0A453N0R2 (Uncharacterized protein); A0A453P9M1 (Protein DETOXIFICATION); A0A453PGW3 (Uncharacterized protein); A0A453QK53 (Uncharacterized protein); A0A453RIQ1 (Protein DETOXIFICATION); A0A453RPY8 (Protein DETOXIFICATION); A0A453RR23 (Protein DETOXIFICATION); A0A453RSM0 (DUF676 domain-containing protein); A0A453SC86 (Uncharacterized protein); A0A453SZQ9 (Uncharacterized protein); A0A453TA00 (DNL-type domain-containing protein)
Multi antimicrobial extrusion protein, and ATP-binding cassette transporter, PDR-like subfamily G, domain 1: A0A452XJ29 (Protein DETOXIFICATION); A0A452XM86 (Protein DETOXIFICATION); A0A452XRF0 (Uncharacterized protein); A0A452YNS1 (Protein DETOXIFICATION); A0A452ZDH3 (Protein DETOXIFICATION); A0A453AE11 (Uncharacterized protein); A0A453B4W3 (Uncharacterized protein); A0A453BE41 (Protein DETOXIFICATION); A0A453GQY2 (Protein DETOXIFICATION); A0A453GR06 (Protein DETOXIFICATION); A0A453GR54 (Protein DETOXIFICATION); A0A453HRP7 (Protein DETOXIFICATION); A0A453IKQ9 (Protein DETOXIFICATION); A0A453IMF8 (Protein DETOXIFICATION); A0A453K5R6 (Uncharacterized protein); A0A453KCD4 (Protein DETOXIFICATION); A0A453KE51 (Protein DETOXIFICATION); A0A453KFK8 (Uncharacterized protein); A0A453LDA4 (Protein DETOXIFICATION); A0A453LFY4 (Protein DETOXIFICATION); A0A453MEU1 (Protein DETOXIFICATION); A0A453MTU3 (Uncharacterized protein); A0A453N0R2 (Uncharacterized protein); A0A453P9M1 (Protein DETOXIFICATION); A0A453PGW3 (Uncharacterized protein); A0A453QK53 (Uncharacterized protein); A0A453RIQ1 (Protein DETOXIFICATION); A0A453RPY8 (Protein DETOXIFICATION); A0A453RR23 (Protein DETOXIFICATION); A0A453RSM0 (DUF676 domain-containing protein); A0A453SC86 (Uncharacterized protein); A0A453SZQ9 (Uncharacterized protein)
ATP-binding cassette transporter, PDR-like subfamily G, domain 1, and Multi antimicrobial extrusion protein: A0A452YNS1 (Protein DETOXIFICATION); A0A452ZDH3 (Protein DETOXIFICATION); A0A453AE11 (Uncharacterized protein); A0A453BE41 (Protein DETOXIFICATION); A0A453GQY2 (Protein DETOXIFICATION); A0A453GR06 (Protein DETOXIFICATION); A0A453IMF8 (Protein DETOXIFICATION); A0A453KFK8 (Uncharacterized protein); A0A453LDA4 (Protein DETOXIFICATION); A0A453LFY4 (Protein DETOXIFICATION); A0A453P9M1 (Protein DETOXIFICATION); A0A453QK53 (Uncharacterized protein); A0A453RPY8 (Protein DETOXIFICATION); A0A453RR23 (Protein DETOXIFICATION); A0A453RSM0 (DUF676 domain-containing protein); A0A453SC86 (Uncharacterized protein); A0A453SZQ9 (Uncharacterized protein)
Mixed, incl. Citrate transmembrane transporter activity, and ATP-binding cassette transporter, PDR-like subfamily G, domain 1: A0A452YNS1 (Protein DETOXIFICATION); A0A452ZDH3 (Protein DETOXIFICATION); A0A453GR06 (Protein DETOXIFICATION); A0A453IMF8 (Protein DETOXIFICATION); A0A453KFK8 (Uncharacterized protein); A0A453LDA4 (Protein DETOXIFICATION); A0A453P9M1 (Protein DETOXIFICATION); A0A453QK53 (Uncharacterized protein); A0A453RR23 (Protein DETOXIFICATION); A0A453SC86 (Uncharacterized protein); A0A453SZQ9 (Uncharacterized protein)
Citrate transmembrane transporter activity, and ATP-binding cassette transporter, PDR-like subfamily G, domain 1: A0A452YNS1 (Protein DETOXIFICATION); A0A452ZDH3 (Protein DETOXIFICATION); A0A453IMF8 (Protein DETOXIFICATION); A0A453KFK8 (Uncharacterized protein); A0A453LDA4 (Protein DETOXIFICATION); A0A453SZQ9 (Uncharacterized protein)
Mixed, incl. Multi antimicrobial extrusion protein DinF-like, and MrfA-like Zn-binding domain: A0A452XM86 (Protein DETOXIFICATION); A0A452XRF0 (Uncharacterized protein); A0A453B4W3 (Uncharacterized protein); A0A453GR54 (Protein DETOXIFICATION); A0A453HRP7 (Protein DETOXIFICATION); A0A453IKQ9 (Protein DETOXIFICATION); A0A453K5R6 (Uncharacterized protein); A0A453KCD4 (Protein DETOXIFICATION); A0A453KE51 (Protein DETOXIFICATION); A0A453MEU1 (Protein DETOXIFICATION); A0A453MTU3 (Uncharacterized protein); A0A453N0R2 (Uncharacterized protein); A0A453PGW3 (Uncharacterized protein); A0A453RIQ1 (Protein DETOXIFICATION)
Multi antimicrobial extrusion protein DinF-like, and Regulation of plant organ formation: A0A453HRP7 (Protein DETOXIFICATION); A0A453IKQ9 (Protein DETOXIFICATION); A0A453KE51 (Protein DETOXIFICATION); A0A453MEU1 (Protein DETOXIFICATION); A0A453N0R2 (Uncharacterized protein)
MrfA-like Zn-binding domain, and UDP-glucose transmembrane transporter activity: A0A452XM86 (Protein DETOXIFICATION); A0A452XRF0 (Uncharacterized protein); A0A453B4W3 (Uncharacterized protein); A0A453K5R6 (Uncharacterized protein); A0A453MTU3 (Uncharacterized protein)
DNL zinc finger, and Epoxide hydrolase-like: A0A452XTI2 (DNL-type domain-containing protein); A0A453DW79 (Protein DETOXIFICATION); A0A453F0I2 (DNL-type domain-containing protein); A0A453KD35 (AB hydrolase-1 domain-containing protein); A0A453LNK5 (Uncharacterized protein)
Mixed, incl. SAM-dependent methyltransferase TRM5/TYW2-type, and Tetratricopeptide repeat protein TTC27/Emw1: A0A452XDI5 (Uncharacterized protein); A0A453AP13 (tRNA (guanine(26)-N(2))-dimethyltransferase); A0A453BEC8 (SAM_MT_TRM5_TYW2 domain-containing protein); A0A453EGQ0 (tRNA (guanine(37)-N1)-methyltransferase); A0A453I7J8 (Uncharacterized protein); A0A453J539 (DUF2428 domain-containing protein); A0A453JD50 (Uncharacterized protein); A0A453LXF7 (Flavodoxin-like domain-containing protein); A0A453P1L8 (tRNA (guanine(37)-N1)-methyltransferase); A0A453SNC1 (Putative tRNA (cytidine(32)/guanosine(34)-2'-O)-methyltransferase)
Methyladenine glycosylase, and Response to far red light: A0A453CCB1 (Uncharacterized protein); A0A453FQI0 (Uncharacterized protein); A0A453FV39 (Uncharacterized protein); A0A453I596 (Uncharacterized protein); A0A453I7E6 (ABC transporter domain-containing protein); A0A453KWY1 (Uncharacterized protein); A0A453MU83 (Fe2OG dioxygenase domain-containing protein); A0A453Q013 (ABC transporter domain-containing protein); A0A453QUP4 (Protein DETOXIFICATION); A0A453T4X3 (Uncharacterized protein)
Methyladenine glycosylase: A0A453CCB1 (Uncharacterized protein); A0A453FQI0 (Uncharacterized protein); A0A453FV39 (Uncharacterized protein); A0A453I596 (Uncharacterized protein); A0A453KWY1 (Uncharacterized protein)
Mixed, incl. tRNA N2-guanine methylation, and Regulation of TOR signaling: A0A452XDI5 (Uncharacterized protein); A0A453AP13 (tRNA (guanine(26)-N(2))-dimethyltransferase); A0A453J539 (DUF2428 domain-containing protein); A0A453JD50 (Uncharacterized protein); A0A453SNC1 (Putative tRNA (cytidine(32)/guanosine(34)-2'-O)-methyltransferase)
Mixed, incl. Plant La-related protein, RNA recognition motif, and Polysaccharide biosynthesis C-terminal domain: A0A453BQS6 (Uncharacterized protein); A0A453CXJ7 (RING-type domain-containing protein); A0A453NRG4 (Protein kinase domain-containing protein); A0A453PU39 (Protein kinase domain-containing protein); A0A453Q8W2 (Protein DETOXIFICATION)
PIR2-like, helical domain, and Multidrug and toxic compound extrusion family, eukaryotic: A0A453EF72 (Uncharacterized protein); A0A453LWE5 (Protein DETOXIFICATION); A0A453PL58 (Uncharacterized protein); A0A453T2I2 (Protein DETOXIFICATION); A0A453T368 (Protein DETOXIFICATION)
Mixed, incl. Inorganic H+ pyrophosphatase, and Response to carbon dioxide: A0A452Y2L9 (Uncharacterized protein); A0A452Y6Y8 (Uncharacterized protein); A0A452YU29 (Uncharacterized protein); A0A452YU70 (Uncharacterized protein); A0A452YWS7 (Protein kinase domain-containing protein); A0A452Z2Z5 (Uncharacterized protein); A0A452ZXA2 (WRC domain-containing protein); A0A453APE3 (Potassium transporter); A0A453CLH9 (Uncharacterized protein); A0A453E4A5 (Dolichol-phosphate mannosyltransferase subunit 3); A0A453EHI7 (Uncharacterized protein); A0A453ELQ4 (Uncharacterized protein); A0A453I560 (Potassium transporter); A0A453KED8 (Uncharacterized protein); A0A453KVA8 (RING-type domain-containing protein); A0A453MCB6 (Uncharacterized protein); A0A453MD38 (WRC domain-containing protein); A0A453MD45 (Uncharacterized protein); A0A453MD58 (WRC domain-containing protein); A0A453MKC5 (Protein DETOXIFICATION); A0A453P4A2 (MFS domain-containing protein); A0A453PHX0 (Potassium transporter); A0A453PTW1 (Uncharacterized protein); A0A453QHL9 (Uncharacterized protein); A0A453QQQ5 (Uncharacterized protein); A0A453QSS0 (Uncharacterized protein); A0A453QWT4 (Uncharacterized protein); A0A453RA63 (Fe2OG dioxygenase domain-containing protein); A0A453RXD0 (Uncharacterized protein); A0A453SHJ0 (Protein kinase domain-containing protein); A0A453T6S0 (Uncharacterized protein)
Mixed, incl. Response to carbon dioxide, and S-type anion channel: A0A452Y6Y8 (Uncharacterized protein); A0A452YU29 (Uncharacterized protein); A0A452YU70 (Uncharacterized protein); A0A452Z2Z5 (Uncharacterized protein); A0A453APE3 (Potassium transporter); A0A453CLH9 (Uncharacterized protein); A0A453EHI7 (Uncharacterized protein); A0A453ELQ4 (Uncharacterized protein); A0A453I560 (Potassium transporter); A0A453KED8 (Uncharacterized protein); A0A453MKC5 (Protein DETOXIFICATION); A0A453PHX0 (Potassium transporter); A0A453QHL9 (Uncharacterized protein); A0A453QQQ5 (Uncharacterized protein); A0A453QSS0 (Uncharacterized protein); A0A453RA63 (Fe2OG dioxygenase domain-containing protein); A0A453RXD0 (Uncharacterized protein); A0A453SHJ0 (Protein kinase domain-containing protein)
Mixed, incl. Response to carbon dioxide, and S-type anion channel: A0A452Y6Y8 (Uncharacterized protein); A0A452YU29 (Uncharacterized protein); A0A453CLH9 (Uncharacterized protein); A0A453EHI7 (Uncharacterized protein); A0A453ELQ4 (Uncharacterized protein); A0A453KED8 (Uncharacterized protein); A0A453MKC5 (Protein DETOXIFICATION); A0A453PHX0 (Potassium transporter); A0A453QHL9 (Uncharacterized protein); A0A453QSS0 (Uncharacterized protein); A0A453SHJ0 (Protein kinase domain-containing protein)
Response to carbon dioxide, and S-type anion channel: A0A452YU29 (Uncharacterized protein); A0A453CLH9 (Uncharacterized protein); A0A453EHI7 (Uncharacterized protein); A0A453MKC5 (Protein DETOXIFICATION); A0A453PHX0 (Potassium transporter); A0A453SHJ0 (Protein kinase domain-containing protein)
S-type anion channel, and Nitrate assimilation: A0A452Y6Y8 (Uncharacterized protein); A0A453ELQ4 (Uncharacterized protein); A0A453KED8 (Uncharacterized protein); A0A453QHL9 (Uncharacterized protein); A0A453QSS0 (Uncharacterized protein)
Mixed, incl. Response to herbicide, and Inorganic H+ pyrophosphatase: A0A452YU70 (Uncharacterized protein); A0A452Z2Z5 (Uncharacterized protein); A0A453APE3 (Potassium transporter); A0A453I560 (Potassium transporter); A0A453QQQ5 (Uncharacterized protein); A0A453RA63 (Fe2OG dioxygenase domain-containing protein); A0A453RXD0 (Uncharacterized protein)
Mixed, incl. Inorganic H+ pyrophosphatase, and WRC domain: A0A452Y2L9 (Uncharacterized protein); A0A452YWS7 (Protein kinase domain-containing protein); A0A452ZXA2 (WRC domain-containing protein); A0A453KVA8 (RING-type domain-containing protein); A0A453MCB6 (Uncharacterized protein); A0A453MD38 (WRC domain-containing protein); A0A453MD45 (Uncharacterized protein); A0A453MD58 (WRC domain-containing protein); A0A453P4A2 (MFS domain-containing protein); A0A453QWT4 (Uncharacterized protein); A0A453T6S0 (Uncharacterized protein)
SAM-dependent methyltransferase TRM5/TYW2-type, and Tetratricopeptide repeat protein TTC27/Emw1: A0A453BEC8 (SAM_MT_TRM5_TYW2 domain-containing protein); A0A453EGQ0 (tRNA (guanine(37)-N1)-methyltransferase); A0A453I7J8 (Uncharacterized protein); A0A453LXF7 (Flavodoxin-like domain-containing protein); A0A453P1L8 (tRNA (guanine(37)-N1)-methyltransferase)
Inorganic H+ pyrophosphatase, and WRC domain: A0A452YWS7 (Protein kinase domain-containing protein); A0A452ZXA2 (WRC domain-containing protein); A0A453MD38 (WRC domain-containing protein); A0A453MD45 (Uncharacterized protein); A0A453T6S0 (Uncharacterized protein)
Mixed, incl. Ribosomal protein S3, mitochondrial, plant, and Ribosomal protein S4/S9: A0A452XP55 (Uncharacterized protein); A0A452XUP9 (Uncharacterized protein); A0A452Y6N2 (Uncharacterized protein); A0A452YDX7 (Uncharacterized protein); A0A452YRC5 (50S ribosomal protein L35); A0A452Z3Z7 (Uncharacterized protein); A0A452ZWH5 (Uncharacterized protein); A0A453ADI1 (S4 RNA-binding domain-containing protein); A0A453ADI9 (Uncharacterized protein); A0A453AGU7 (Ribosomal_L30 domain-containing protein); A0A453ARQ3 (Uncharacterized protein); A0A453AV49 (Uncharacterized protein); A0A453B577 (Uncharacterized protein); A0A453BL90 (Uncharacterized protein); A0A453CYB2 (Uncharacterized protein); A0A453DJM0 (Uncharacterized protein); A0A453DTA2 (Ribosomal_S10 domain-containing protein); A0A453E348 (Uncharacterized protein); A0A453E5L4 (S4 RNA-binding domain-containing protein); A0A453EGA3 (IGR domain-containing protein); A0A453EMD9 (Uncharacterized protein); A0A453ETU3 (Ribosomal_S3_C domain-containing protein); A0A453F323 (Uncharacterized protein); A0A453F8R9 (Uncharacterized protein); A0A453FR06 (Uncharacterized protein); A0A453FWT0 (Uncharacterized protein); A0A453G5J4 (Uncharacterized protein); A0A453G8Q1 (Uncharacterized protein); A0A453GPH5 (Uncharacterized protein); A0A453H4N7 (Uncharacterized protein); A0A453H4Q3 (Uncharacterized protein); A0A453H6T4 (Uncharacterized protein); A0A453H7D2 (IGR domain-containing protein); A0A453HQJ2 (KOW domain-containing protein); A0A453HQW7 (Uncharacterized protein); A0A453HT58 (S4 RNA-binding domain-containing protein); A0A453HTR8 (S4 RNA-binding domain-containing protein); A0A453I056 (Uncharacterized protein); A0A453I0C1 (Ribosomal_S3_C domain-containing protein); A0A453I0J7 (S4 RNA-binding domain-containing protein); A0A453IV85 (Uncharacterized protein); A0A453JNN6 (Uncharacterized protein); A0A453JUF7 (Ribosomal_S3_C domain-containing protein); A0A453KF81 (Ribosomal_S10 domain-containing protein); A0A453L7C0 (Uncharacterized protein); A0A453LBN4 (Rab-GAP TBC domain-containing protein); A0A453LE82 (Uncharacterized protein); A0A453LLS1 (CX9C domain-containing protein); A0A453MFC1 (Uncharacterized protein); A0A453MLS8 (Uncharacterized protein); A0A453MUM6 (IGR domain-containing protein); A0A453P077 (Uncharacterized protein); A0A453PF23 (Ribosomal_S3_C domain-containing protein); A0A453PTK2 (Uncharacterized protein); A0A453QIA5 (Uncharacterized protein); A0A453R515 (Uncharacterized protein); A0A453REH9 (Uncharacterized protein); A0A453RVA3 (Uncharacterized protein); A0A453SK55 (Uncharacterized protein); A0A453SZR7 (S4 RNA-binding domain-containing protein)
Mixed, incl. Ribosomal protein S3, mitochondrial, plant, and Ribosomal protein S4/S9: A0A452XP55 (Uncharacterized protein); A0A452XUP9 (Uncharacterized protein); A0A452Y6N2 (Uncharacterized protein); A0A452YDX7 (Uncharacterized protein); A0A452YRC5 (50S ribosomal protein L35); A0A452Z3Z7 (Uncharacterized protein); A0A452ZWH5 (Uncharacterized protein); A0A453AGU7 (Ribosomal_L30 domain-containing protein); A0A453ARQ3 (Uncharacterized protein); A0A453AV49 (Uncharacterized protein); A0A453B577 (Uncharacterized protein); A0A453CYB2 (Uncharacterized protein); A0A453DJM0 (Uncharacterized protein); A0A453DTA2 (Ribosomal_S10 domain-containing protein); A0A453E348 (Uncharacterized protein); A0A453EGA3 (IGR domain-containing protein); A0A453EMD9 (Uncharacterized protein); A0A453ETU3 (Ribosomal_S3_C domain-containing protein); A0A453F323 (Uncharacterized protein); A0A453F8R9 (Uncharacterized protein); A0A453FR06 (Uncharacterized protein); A0A453FWT0 (Uncharacterized protein); A0A453G5J4 (Uncharacterized protein); A0A453G8Q1 (Uncharacterized protein); A0A453GPH5 (Uncharacterized protein); A0A453H4N7 (Uncharacterized protein); A0A453H4Q3 (Uncharacterized protein); A0A453H6T4 (Uncharacterized protein); A0A453H7D2 (IGR domain-containing protein); A0A453HQJ2 (KOW domain-containing protein); A0A453HQW7 (Uncharacterized protein); A0A453HT58 (S4 RNA-binding domain-containing protein); A0A453HTR8 (S4 RNA-binding domain-containing protein); A0A453I0C1 (Ribosomal_S3_C domain-containing protein); A0A453I0J7 (S4 RNA-binding domain-containing protein); A0A453IV85 (Uncharacterized protein); A0A453JNN6 (Uncharacterized protein); A0A453JUF7 (Ribosomal_S3_C domain-containing protein); A0A453KF81 (Ribosomal_S10 domain-containing protein); A0A453L7C0 (Uncharacterized protein); A0A453LBN4 (Rab-GAP TBC domain-containing protein); A0A453LE82 (Uncharacterized protein); A0A453LLS1 (CX9C domain-containing protein); A0A453MFC1 (Uncharacterized protein); A0A453MLS8 (Uncharacterized protein); A0A453MUM6 (IGR domain-containing protein); A0A453P077 (Uncharacterized protein); A0A453PF23 (Ribosomal_S3_C domain-containing protein); A0A453QIA5 (Uncharacterized protein); A0A453R515 (Uncharacterized protein); A0A453REH9 (Uncharacterized protein); A0A453RVA3 (Uncharacterized protein); A0A453SK55 (Uncharacterized protein); A0A453SZR7 (S4 RNA-binding domain-containing protein)
Mixed, incl. Mitochondrial ribosome, and Ribosomal protein S3, mitochondrial, plant: A0A452XP55 (Uncharacterized protein); A0A452XUP9 (Uncharacterized protein); A0A452YDX7 (Uncharacterized protein); A0A452YRC5 (50S ribosomal protein L35); A0A452Z3Z7 (Uncharacterized protein); A0A452ZWH5 (Uncharacterized protein); A0A453AGU7 (Ribosomal_L30 domain-containing protein); A0A453ARQ3 (Uncharacterized protein); A0A453AV49 (Uncharacterized protein); A0A453B577 (Uncharacterized protein); A0A453CYB2 (Uncharacterized protein); A0A453DJM0 (Uncharacterized protein); A0A453DTA2 (Ribosomal_S10 domain-containing protein); A0A453E348 (Uncharacterized protein); A0A453EGA3 (IGR domain-containing protein); A0A453EMD9 (Uncharacterized protein); A0A453ETU3 (Ribosomal_S3_C domain-containing protein); A0A453F323 (Uncharacterized protein); A0A453F8R9 (Uncharacterized protein); A0A453FR06 (Uncharacterized protein); A0A453FWT0 (Uncharacterized protein); A0A453G5J4 (Uncharacterized protein); A0A453G8Q1 (Uncharacterized protein); A0A453GPH5 (Uncharacterized protein); A0A453H4N7 (Uncharacterized protein); A0A453H4Q3 (Uncharacterized protein); A0A453H6T4 (Uncharacterized protein); A0A453H7D2 (IGR domain-containing protein); A0A453HQJ2 (KOW domain-containing protein); A0A453HQW7 (Uncharacterized protein); A0A453I0C1 (Ribosomal_S3_C domain-containing protein); A0A453IV85 (Uncharacterized protein); A0A453JNN6 (Uncharacterized protein); A0A453KF81 (Ribosomal_S10 domain-containing protein); A0A453L7C0 (Uncharacterized protein); A0A453LBN4 (Rab-GAP TBC domain-containing protein); A0A453LE82 (Uncharacterized protein); A0A453LLS1 (CX9C domain-containing protein); A0A453MFC1 (Uncharacterized protein); A0A453MLS8 (Uncharacterized protein); A0A453MUM6 (IGR domain-containing protein); A0A453P077 (Uncharacterized protein); A0A453PF23 (Ribosomal_S3_C domain-containing protein); A0A453QIA5 (Uncharacterized protein); A0A453R515 (Uncharacterized protein); A0A453REH9 (Uncharacterized protein); A0A453RVA3 (Uncharacterized protein); A0A453SK55 (Uncharacterized protein); A0A453SZR7 (S4 RNA-binding domain-containing protein)
Mixed, incl. Mitochondrial ribosome, and Ribosomal protein S3, mitochondrial, plant: A0A452XUP9 (Uncharacterized protein); A0A452YDX7 (Uncharacterized protein); A0A452YRC5 (50S ribosomal protein L35); A0A452Z3Z7 (Uncharacterized protein); A0A452ZWH5 (Uncharacterized protein); A0A453AGU7 (Ribosomal_L30 domain-containing protein); A0A453ARQ3 (Uncharacterized protein); A0A453B577 (Uncharacterized protein); A0A453DJM0 (Uncharacterized protein); A0A453DTA2 (Ribosomal_S10 domain-containing protein); A0A453E348 (Uncharacterized protein); A0A453EGA3 (IGR domain-containing protein); A0A453ETU3 (Ribosomal_S3_C domain-containing protein); A0A453F323 (Uncharacterized protein); A0A453F8R9 (Uncharacterized protein); A0A453FR06 (Uncharacterized protein); A0A453FWT0 (Uncharacterized protein); A0A453G5J4 (Uncharacterized protein); A0A453G8Q1 (Uncharacterized protein); A0A453GPH5 (Uncharacterized protein); A0A453H4N7 (Uncharacterized protein); A0A453H6T4 (Uncharacterized protein); A0A453HQJ2 (KOW domain-containing protein); A0A453HQW7 (Uncharacterized protein); A0A453IV85 (Uncharacterized protein); A0A453JNN6 (Uncharacterized protein); A0A453KF81 (Ribosomal_S10 domain-containing protein); A0A453L7C0 (Uncharacterized protein); A0A453LBN4 (Rab-GAP TBC domain-containing protein); A0A453LE82 (Uncharacterized protein); A0A453LLS1 (CX9C domain-containing protein); A0A453MFC1 (Uncharacterized protein); A0A453MLS8 (Uncharacterized protein); A0A453MUM6 (IGR domain-containing protein); A0A453P077 (Uncharacterized protein); A0A453PF23 (Ribosomal_S3_C domain-containing protein); A0A453QIA5 (Uncharacterized protein); A0A453R515 (Uncharacterized protein); A0A453REH9 (Uncharacterized protein); A0A453SZR7 (S4 RNA-binding domain-containing protein)
